KBase model GCF_000317045.1: Propanoate metabolism
Organism: Geitlerinema sp. PCC 7407
5 reactions and 3 genes.
The model file names no subsystems; reactions are grouped by the subsystem or pathway that their identifiers have in BiGG, VMH, KEGG or MetaCyc, so a group may be only a fragment of its pathway.

- Glycerone-phosphate → Phosphate + 2-Oxopropanal in the cytosol. glycerone-phosphate phosphate-lyase (methylglyoxal-forming) (EC 4.2.3.3), encoded by GEI7407_RS16690.
- PPi + Propionyladenylate → ATP + Propionate in the cytosol. ATP:propanoate adenylyltransferase (EC 6.2.1.1, 6.2.1.17), encoded by GEI7407_RS15345.
- ATP + CoA + Propionate ⇌ ADP + Phosphate + Propionyl-CoA in the cytosol. Propanoate:CoA ligase (ADP-forming) (EC 6.2.1.13), encoded by GEI7407_RS15345.
- ATP + Propionate ⇌ ADP + Propionyl phosphate in the cytosol. ATP:propanoate phosphotransferase (EC 2.7.2.1, 2.7.2.15), encoded by GEI7407_RS02495.
- CoA + Propionyladenylate → AMP + H+ + Propionyl-CoA in the cytosol. Propionyladenylate:CoA propionyltransferase (EC 6.2.1.1, 6.2.1.17), encoded by GEI7407_RS15345.